A KEGG organism pathway
Organism: Caldithrix abyssi (Prokaryotes > Bacteria > Calditrichota > Caldithrix)
Genes are placed on KEGG's reference pathway by orthology. The organism may not use every step.

[Reactions]
* Malonyl-CoA + Acyl-carrier protein => Malonyl-[acyl-carrier protein]. Malonyl-CoA + Acyl-carrier protein <=> CoA + Malonyl-[acyl-carrier protein] (R01626, EC 2.3.1.39). Catalysed by [acyl-carrier-protein] S-malonyltransferase: Cabys_3458.

Name of this pathway: Mycolic acid biosynthesis - Caldithrix abyssi
KEGG pathway caby00074
Class: Metabolism > Lipid metabolism
